4-hydroxyphenylpyruvate biosynthesis

Organism: Rosa chinensis
Source: RchinensisCyc enzyme list, placed on PMN pathways by enzyme name (computationally predicted pathway/genome database)

Reactions in order:
1. L-tyrosine + 2-oxoglutarate <=> 3-(4-hydroxyphenyl)pyruvate + L-glutamate (EC 2.6.1.1, 2.6.1.57, 2.6.1.5, 2.6.1.27; TYROSINE-AMINOTRANSFERASE-RXN)
   enzyme: aromatic-amino-acid transaminase, encoded by RcHm_v2.0_Chr5g0015051, RcHm_v2.0_Chr1g0324861
   enzyme: tyrosine aminotransferase, encoded by RcHm_v2.0_Chr2g0127431, RcHm_v2.0_Chr2g0127461, RcHm_v2.0_Chr2g0127471, RcHm_v2.0_Chr2g0127491, RcHm_v2.0_Chr5g0032401, RcHm_v2.0_Chr2g0137261, RcHm_v2.0_Chr4g0433291, RcHm_v2.0_Chr1g0375231

Genes (10): RcHm_v2.0_Chr5g0015051, RcHm_v2.0_Chr2g0127431, RcHm_v2.0_Chr2g0127461, RcHm_v2.0_Chr2g0127471, RcHm_v2.0_Chr2g0127491, RcHm_v2.0_Chr5g0032401, RcHm_v2.0_Chr2g0137261, RcHm_v2.0_Chr1g0324861, RcHm_v2.0_Chr4g0433291, RcHm_v2.0_Chr1g0375231

Identifier: PWY-5886
Synonyms: 4-hydroxyphenylpyruvic acid biosynthesis
Pathway class: Aromatic Compound Biosynthesis
Part of: superpathway of plastoquinol biosynthesis
Evidence in the reference record: computational

Summary (from the reference record of this pathway):
The conversion of L-tyrosine to 3-(4-hydroxyphenyl)pyruvate by an aminotransferase is a common reaction, found in most organisms. In some organisms it is part of degradative pathways (as in L-tyrosine degradation I) while in others it is part of biosynthetic pathways (as in plastoquinol-9 biosynthesis I). 3-(4-hydroxyphenyl)pyruvate is an central precursor, which is used for the synthesis of primary metabolites such as plastoquinone-9 and vitamin E, both important quinones found in all oxygenic photosynthetic organisms, as well as secondary metabolites, such as rosmarinate.
